A KEGG organism pathway
Organism: Crassostrea virginica (eastern oyster) (Eukaryotes > Animals > other Protostomes > Mollusks)
Projected from a reference pathway through KEGG orthologs, so not all of it need apply to this organism.

## Interactions and regulation (reference wiring, genes placed by orthology)
  111113090 [MIOS] group (111113090 [MIOS], 111134885 [SEH1], 111135727 [WDR24], 111132309 [WDR59], 111106364 [SEC13], 111133565 [SEC13]) inhibits 111134634 [DEPDC5]/111132325 [NPRL2].
  111134634 [DEPDC5]/111132325 [NPRL2] inhibits 111102243 [RRAGA_B].
  111102243 [RRAGA_B] binds 111125294 [RRAGC_D].
  AMP activates 111121839 [PRKAA].
  111121839 [PRKAA] activates the complex of 111120921 [TSC2] + 111116413 [TBC1D7]/111127574 [TBC1D7] by phosphorylation.
  111121839 [PRKAA] inhibits 111133433 [MTOR] by phosphorylation.
  The complex of 111120921 [TSC2] + 111116413 [TBC1D7]/111127574 [TBC1D7] inhibits 111134153 [RHEB].
  111134153 [RHEB] activates 111133433 [MTOR].
  111133433 [MTOR] binds 111120776 [MLST8], 111102631 [TELO2]/111102874 [TELO2], 111120866 [RAPTOR]/111120906 [RAPTOR] and 111138486 [TTI1].
  111133433 [MTOR] activates 111135171 [CLIP1], 111115675 [LPIN] and 111135361 [RPS6KB] by phosphorylation.
  111133433 [MTOR] inhibits 111099101 [ULK2] and 111121086 [EIF4EBP1] by phosphorylation.
  111102631 [TELO2]/111102874 [TELO2] binds 111138486 [TTI1].
  111121086 [EIF4EBP1] inhibits 111100612 [EIF4E]/111121263 [EIF4E].
  111135361 [RPS6KB] activates 111130218 [RP-S6e]/111130771 [RP-S6e] by phosphorylation.
  The complex of 111122164 [STK11] + 111136710 [STRADA] + 111135114 [CAB39] activates 111121839 [PRKAA] by phosphorylation.
  111121983 [SLC38A9] activates 111122791 [LAMTOR1] group (111122791 [LAMTOR1], 111120742 [LAMTOR2], 111120954 [LAMTOR2], 111119487 [LAMTOR3], 111134816 [LAMTOR4], 111110025 [LAMTOR5], 111110529 [LAMTOR5]).
  111122791 [LAMTOR1] group activates the complex of 111102243 [RRAGA_B] + 111125294 [RRAGC_D].
  The complex of 111102243 [RRAGA_B] + 111125294 [RRAGC_D] activates 111133433 [MTOR].
  111125575 [ATPeV1A] group (111125575 [ATPeV1A], 111101041 [ATPeV1B], 111114799 [ATPeV1C], 111130836 [ATPeV1D], 111100263 [ATPeV1E], 111100264 [ATPeV1E], 111100265 [ATPeV1E], 111100266 [ATPeV1E], 111100268 [ATPeV1E], 111100677 [ATPeV1E], 111100678 [ATPeV1E], 111100679 [ATPeV1E], 111100692 [ATPeV1E], 111101124 [ATPeV1E], 111125836 [ATPeV1G], 111134337 [ATPeV1H]) activates 111122791 [LAMTOR1] group.
  111119865 [FLCN] activates the complex of 111102243 [RRAGA_B] + 111125294 [RRAGC_D].
  111120632 [SKP2]/111121135 [SKP2] inhibits 111102243 [RRAGA_B] by ubiquitination.
  111127135 [WNT1] group (111127135 [WNT1], 111106516 [WNT2], 111115598 [WNT4], 111132156 [WNT4], 111132932 [WNT4], 111108394 [WNT5], 111126345 [WNT6], 111109611 [WNT7], 111110219 [WNT7], 111121327 [WNT8], 111126651 [WNT9], 111126881 [WNT10], 111134023 [WNT11], 111135626 [WNT11], 111136584 [WNT11], 111137758 [WNT11], 111100180 [WNT16], 111106587 [WNT16]) activates the complex of 111124875 [FZD1_7] group (111124875 [FZD1_7], 111103593 [FZD4], 111122602 [FZD5_8], 111103916 [FZD9_10]) + 111115059 [LRP5_6].
  The complex of 111124875 [FZD1_7] group + 111115059 [LRP5_6] activates 111133687 [DVL].
  111133687 [DVL] inhibits 111124929 [GSK3B]/111125073 [GSK3B].
  111124929 [GSK3B]/111125073 [GSK3B] activates the complex of 111120921 [TSC2] + 111116413 [TBC1D7]/111127574 [TBC1D7] by phosphorylation.
  111124875 [FZD1_7] group binds 111115059 [LRP5_6].
  111120488 [DEPTOR] inhibits 111133433 [MTOR].
  111119254 [PTEN] inhibits Phosphatidylinositol-3,4,5-trisphosphate by phosphorylation.
  Phosphatidylinositol-3,4,5-trisphosphate activates 111119108 [PDPK1].
  111119108 [PDPK1] activates 111130266 [AKT] by phosphorylation.
  111130266 [AKT] activates 111120947 [IKBKA]/111121090 [IKBKA].
  111130266 [AKT] inhibits the complex of 111120921 [TSC2] + 111116413 [TBC1D7]/111127574 [TBC1D7] by phosphorylation.
  111120947 [IKBKA]/111121090 [IKBKA] activates 111133433 [MTOR] by phosphorylation.
  111133433 [MTOR] binds 111119689 [RICTOR].
  111133433 [MTOR] activates 111106049 [RHOA]/111134629 [RHOA]/111135719 [RHOA] and 111120676 [PRKCA] by phosphorylation.
  111119689 [RICTOR] binds 111123312 [MAPKAP1]/111127214 [MAPKAP1] and 111104649 [PRR5].
  111101100 [INS]/111102913 [INS] activates 111130138 [INSR].
  111130138 [INSR] activates 111119905 [GRB2].
  111119905 [GRB2] activates 111128906 [SOS].
  111128906 [SOS] activates 111136265 [KRAS].
  111136265 [KRAS] activates 111108145 [BRAF]/111108199 [BRAF].
  111108145 [BRAF]/111108199 [BRAF] activates 111128693 [MAP2K1]/111128744 [MAP2K1] by phosphorylation.
  111128693 [MAP2K1]/111128744 [MAP2K1] activates 111135362 [ERK] by phosphorylation.
  111135362 [ERK] activates 111103453 [RPS6KA] by phosphorylation.
  111135362 [ERK] inhibits the complex of 111120921 [TSC2] + 111116413 [TBC1D7]/111127574 [TBC1D7] by phosphorylation.
  111103453 [RPS6KA] inhibits the complex of 111120921 [TSC2] + 111116413 [TBC1D7]/111127574 [TBC1D7] by phosphorylation.
  111132137 [PIK3CA_B_D] group (111132137 [PIK3CA_B_D], 111132138 [PIK3CA_B_D], 111135557 [PIK3CA_B_D], 111118072 [PIK3R1_2_3]) activates Phosphatidylinositol-3,4,5-trisphosphate.
  111132137 [PIK3CA_B_D] group activates 111133433 [MTOR] by phosphorylation.

## Genes
  111124745: LOW QUALITY PROTEIN: large neutral amino acids transporter small subunit 1-like [K13780]
  111125293: large neutral amino acids transporter small subunit 1-like isoform X1 [K13780]
  111135803: Y+L amino acid transporter 2-like [K13780]
  111135847: large neutral amino acids transporter small subunit 1-like [K13780]
  111121983: sodium-coupled neutral amino acid transporter 9-like [K14995]
  111125575: LOW QUALITY PROTEIN: V-type proton ATPase catalytic subunit A-like [K02145; EC 7.1.2.2]
  111101041: V-type proton ATPase subunit B [K02147]
  111114799: V-type proton ATPase subunit C 1-like [K02148]
  111130836: V-type proton ATPase subunit D-like [K02149]
  111100263: V-type proton ATPase subunit E-like [K02150]
  111100264: LOW QUALITY PROTEIN: V-type proton ATPase subunit E-like [K02150]
  111100265: V-type proton ATPase subunit E-like [K02150]
  111100266: V-type proton ATPase subunit E-like [K02150]
  111100268: V-type proton ATPase subunit E-like [K02150]
  111100677: V-type proton ATPase subunit E-like [K02150]
  111100678: V-type proton ATPase subunit E 1-like [K02150]
  111100679: V-type proton ATPase subunit E-like [K02150]
  111100692: LOW QUALITY PROTEIN: V-type proton ATPase subunit E-like [K02150]
  111101124: V-type proton ATPase subunit E-like [K02150]
  111125836: V-type proton ATPase subunit G-like [K02152]
  111134337: V-type proton ATPase subunit H-like isoform X1 [K02144]
  111122791: ragulator complex protein LAMTOR1-like [K20397]
  111120742: ragulator complex protein LAMTOR2-like [K20398]
  111120954: ragulator complex protein LAMTOR2-like [K20398]
  111119487: ragulator complex protein LAMTOR3-A-like [K04370]
  111134816: LOW QUALITY PROTEIN: ragulator complex protein LAMTOR4 homolog [K20399]
  111110025: ragulator complex protein LAMTOR5 homolog [K16344]
  111110529: ragulator complex protein LAMTOR5 homolog [K16344]
  111119865: folliculin-like [K09594]
  111102243: ras-related GTP-binding protein A [K16185]
  111125294: ras-related GTP-binding protein C-like [K16186]
  111113090: GATOR complex protein MIOS-like isoform X1 [K20407]
  111134885: nucleoporin SEH1-like [K14299]
  111135727: GATOR complex protein WDR24-like [K20408]
  111132309: LOW QUALITY PROTEIN: GATOR complex protein WDR59-like [K20409]
  111106364: protein SEC13 homolog [K14004]
  111133565: protein SEC13 homolog [K14004]
  111134634: GATOR complex protein DEPDC5-like isoform X1 [K20404]
  111132325: GATOR complex protein NPRL2-like [K20405]
  111120632: S-phase kinase-associated protein 2-like [K03875]
  111121135: S-phase kinase-associated protein 2-like [K03875]
  111120866: regulatory-associated protein of mTOR-like isoform X1 [K07204]
  111120906: regulatory-associated protein of mTOR-like isoform X1 [K07204]
  111133433: serine/threonine-protein kinase mTOR-like [K07203; EC 2.7.11.1]
  111120488: LOW QUALITY PROTEIN: DEP domain-containing mTOR-interacting protein-like [K20402]
  111120776: target of rapamycin complex subunit lst8-like [K08266]
  111102631: telomere length regulation protein TEL2 homolog [K11137]
  111102874: telomere length regulation protein TEL2 homolog [K11137]
  111138486: TELO2-interacting protein 1 homolog [K20403]
  111135171: CAP-Gly domain-containing linker protein 1-like isoform X1 [K10421]
  111115675: phosphatidate phosphatase LPIN3-like isoform X1 [K15728; EC 3.1.3.4]
  111099101: serine/threonine-protein kinase ULK2-like isoform X1 [K08269; EC 2.7.11.1]
  111121086: eukaryotic translation initiation factor 4E-binding protein 1-like [K07205]
  111100612: eukaryotic translation initiation factor 4E type 2-like isoform X1 [K03259]
  111121263: eukaryotic translation initiation factor 4E-like isoform X1 [K03259]
  111135361: ribosomal protein S6 kinase beta-1-like [K04688; EC 2.7.11.1]
  111130218: 40S ribosomal protein S6-like [K02991]
  111130771: 40S ribosomal protein S6-like [K02991]
  111136710: STE20-related kinase adapter protein alpha-like isoform X1 [K08271]
  111122164: serine/threonine-protein kinase STK11-like [K07298; EC 2.7.11.1]
  111135114: protein Mo25-like [K08272]
  111121839: 5'-AMP-activated protein kinase catalytic subunit alpha-2-like isoform X1 [K07198; EC 2.7.11.31]
  111120921: tuberin-like isoform X1 [K07207]
  111116413: TBC1 domain family member 7-like [K20396]
  111127574: TBC1 domain family member 7-like [K20396]
  111134153: GTP-binding protein Rheb homolog [K07208]
  111127135: protein Wnt-1-like isoform X1 [K03209]
  111106516: protein Wnt-2b-A-like isoform X1 [K00182]
  111115598: protein Wnt-5b-like [K00408]
  111132156: protein Wnt-4-like [K00408]
  111132932: protein Wnt-4-like [K00408]
  111108394: protein Wnt-5b-like [K00444]
  111126345: protein Wnt-6-like [K00445]
  111109611: protein Wnt-7b-like isoform X1 [K00572]
  111110219: protein Wnt-7b-like isoform X1 [K00572]
  111121327: protein Wnt-8b-like [K00714]
  111126651: protein Wnt-9a-like [K01064]
  111126881: protein Wnt-10b-like isoform X1 [K01357]
  111134023: protein Wnt-11b-2-like [K01384]
  111135626: protein Wnt-11b-2-like [K01384]
  111136584: protein Wnt-11b-2-like [K01384]
  111137758: protein Wnt-11b-2-like [K01384]
  111100180: protein Wnt-16-like [K01558]
  111106587: protein Wnt-16-like [K01558]
  111124875: frizzled-2-like [K02432]
  111103593: frizzled-4-like [K02354]
  111122602: frizzled-5-like [K02375]
  111103916: frizzled-9-like [K02842]
  111115059: LOW QUALITY PROTEIN: low-density lipoprotein receptor-related protein 6-like [K03068]
  111133687: segment polarity protein dishevelled homolog DVL-3-like isoform X1 [K02353]
  111124929: glycogen synthase kinase-3 beta-like [K03083; EC 2.7.11.26]
  111125073: glycogen synthase kinase-3 beta-like [K03083; EC 2.7.11.26]
  111101100: con-Ins Im2-like [K04526]
  111102913: probable insulin-like peptide 3 [K04526]
  111130138: LOW QUALITY PROTEIN: insulin-like peptide receptor [K04527; EC 2.7.10.1]
  111119905: LOW QUALITY PROTEIN: protein enhancer of sevenless 2B-like [K04364]
  111128906: LOW QUALITY PROTEIN: son of sevenless homolog 2-like [K03099]
  111136265: GTPase HRas isoform X1 [K07827]
  111108145: serine/threonine-protein kinase B-raf-like isoform X1 [K04365; EC 2.7.11.1]
  111108199: serine/threonine-protein kinase B-raf-like isoform X1 [K04365; EC 2.7.11.1]
  111128693: dual specificity mitogen-activated protein kinase kinase 1-like isoform X1 [K04368; EC 2.7.12.2]
  111128744: dual specificity mitogen-activated protein kinase kinase 1-like isoform X1 [K04368; EC 2.7.12.2]
  111135362: mitogen-activated protein kinase 1-like [K04371; EC 2.7.11.24]
  111103453: ribosomal protein S6 kinase alpha-1-like [K04373; EC 2.7.11.1]
  111118072: LOW QUALITY PROTEIN: phosphatidylinositol 3-kinase regulatory subunit alpha-like [K02649]
  111132137: phosphatidylinositol 4,5-bisphosphate 3-kinase catalytic subunit delta isoform-like isoform X1 [K00922; EC 2.7.1.153]
  111132138: phosphatidylinositol 4,5-bisphosphate 3-kinase catalytic subunit delta isoform-like [K00922; EC 2.7.1.153]
  111135557: phosphatidylinositol 4,5-bisphosphate 3-kinase catalytic subunit alpha isoform-like [K00922; EC 2.7.1.153]
  111119254: LOW QUALITY PROTEIN: phosphatidylinositol 3,4,5-trisphosphate 3-phosphatase and dual-specificity protein phosphatase PTEN-like [K01110; EC 3.1.3.16, 3.1.3.48, 3.1.3.67]
  111119108: 3-phosphoinositide-dependent protein kinase 1-like [K06276; EC 2.7.11.1]
  111130266: RAC-gamma serine/threonine-protein kinase-like isoform X1 [K04456; EC 2.7.11.1]
  111120947: LOW QUALITY PROTEIN: inhibitor of nuclear factor kappa-B kinase subunit alpha-like [K04467; EC 2.7.11.10]
  111121090: LOW QUALITY PROTEIN: inhibitor of nuclear factor kappa-B kinase subunit alpha-like [K04467; EC 2.7.11.10]
  111123312: target of rapamycin complex 2 subunit MAPKAP1-like [K20410]
  111127214: target of rapamycin complex 2 subunit MAPKAP1-like [K20410]
  111119689: rapamycin-insensitive companion of mTOR-like [K08267]
  111104649: proline-rich protein 5-like [K20411]
  111106049: ras-like GTP-binding protein RHO [K04513]
  111134629: ras-like GTP-binding protein RHO [K04513]
  111135719: ras-like GTP-binding protein rhoA [K04513]
  111120676: calcium-dependent protein kinase C-like isoform X1 [K02677; EC 2.7.11.13]
  111133657: large neutral amino acids transporter small subunit 2-like

Name of this pathway: mTOR signaling pathway - Crassostrea virginica (eastern oyster)
KEGG pathway cvn04150
Class: Environmental Information Processing > Signal transduction
